A KEGG organism pathway
Organism: Rhodospirillum rubrum ATCC 11170 (Prokaryotes > Bacteria > Alphaproteobacteria > Rhodospirillum)
Genes are placed on KEGG's reference pathway by orthology. The organism may not use every step.

Reaction sequence 1:
(1) L-Glutamate => L-Glutamyl 5-phosphate. ATP + L-Glutamate <=> ADP + L-Glutamyl 5-phosphate (R00239, EC 2.7.2.11). Catalysed by glutamate 5-kinase: Rru_A1239.
(2) L-Glutamyl 5-phosphate => L-Glutamate 5-semialdehyde. L-Glutamate 5-semialdehyde + Orthophosphate + NADP+ <=> L-Glutamyl 5-phosphate + NADPH + H+ (R03313, EC 1.2.1.41). Catalysed by glutamate-5-semialdehyde dehydrogenase: Rru_A1238.
(3) L-Glutamate 5-semialdehyde <=> (S)-1-Pyrroline-5-carboxylate. L-Glutamate 5-semialdehyde <=> (S)-1-Pyrroline-5-carboxylate + H2O (R03314). Non-enzymatic.
(4) (S)-1-Pyrroline-5-carboxylate <=> L-Proline. L-Proline + NADP+ <=> (S)-1-Pyrroline-5-carboxylate + NADPH + H+ (R01251, EC 1.5.1.2). Catalysed by pyrroline-5-carboxylate reductase: Rru_A3281.

Reaction sequence 2:
(1) L-Arginine => L-Ornithine. L-Arginine + 2 H2O <=> L-Ornithine + CO2 + 2 Ammonia (R13308, EC 3.5.3.27). Catalysed by arginine dihydrolase: Rru_A3467.
(2) L-Ornithine => Putrescine. L-Ornithine <=> Putrescine + CO2 (R00670, EC 4.1.1.17). Catalysed by ornithine decarboxylase: Rru_A1693.

Reaction sequence 3:
(1) L-Proline => (S)-1-Pyrroline-5-carboxylate. L-Proline + Quinone <=> (S)-1-Pyrroline-5-carboxylate + Hydroquinone (R01253, EC 1.5.5.2). Catalysed by RHH-type transcriptional regulator, proline utilization regulon repressor / proline dehydrogenase / delta 1-pyrroline-5-carboxylate dehydrogenase: Rru_A0656.
(2) (S)-1-Pyrroline-5-carboxylate <=> L-Glutamate 5-semialdehyde. L-Glutamate 5-semialdehyde <=> (S)-1-Pyrroline-5-carboxylate + H2O (R03314). Non-enzymatic.
(3) L-Glutamate 5-semialdehyde => L-Glutamate. L-Glutamate 5-semialdehyde + NADP+ + H2O <=> L-Glutamate + NADPH + H+ (R13148, EC 1.2.1.88). Catalysed by RHH-type transcriptional regulator, proline utilization regulon repressor / proline dehydrogenase / delta 1-pyrroline-5-carboxylate dehydrogenase: Rru_A0656.

Reaction sequence 4:
(1) L-Ornithine <=> L-Glutamate 5-semialdehyde. L-Ornithine + 2-Oxoglutarate <=> L-Glutamate 5-semialdehyde + L-Glutamate (R00667, EC 2.6.1.13). Catalysed by ornithine--oxo-acid transaminase: Rru_A3466.
(2) L-Glutamate 5-semialdehyde <=> (S)-1-Pyrroline-5-carboxylate. L-Glutamate 5-semialdehyde <=> (S)-1-Pyrroline-5-carboxylate + H2O (R03314). Non-enzymatic.
(3) (S)-1-Pyrroline-5-carboxylate <=> L-Proline. L-Proline + NAD+ <=> (S)-1-Pyrroline-5-carboxylate + NADH + H+ (R01248, EC 1.5.1.2). Catalysed by pyrroline-5-carboxylate reductase: Rru_A3281. Alternatively: Reaction R01251 (Rru_A3281), as in step 4 of reaction sequence 1.
(4) L-Proline => (S)-1-Pyrroline-5-carboxylate. Reaction R01253 (Rru_A0656), as in step 1 of reaction sequence 3.

Reaction sequence 5 (genes listed for only part of it):
(1) Putrescine => gamma-L-Glutamylputrescine. Reaction R07414. No gene is listed for this step.
(2) gamma-L-Glutamylputrescine => gamma-Glutamyl-gamma-aminobutyraldehyde. gamma-L-Glutamylputrescine + H2O + Oxygen <=> gamma-Glutamyl-gamma-aminobutyraldehyde + Ammonia + Hydrogen peroxide (R07415, EC 1.4.3.-). Catalysed by gamma-glutamylputrescine oxidase: Rru_A1019.
(3) gamma-Glutamyl-gamma-aminobutyraldehyde => 4-(L-gamma-Glutamylamino)butanoate. gamma-Glutamyl-gamma-aminobutyraldehyde + NAD+ + H2O <=> 4-(L-gamma-Glutamylamino)butanoate + NADH + H+ (R07417, EC 1.2.1.99). Catalysed by 4-(gamma-glutamylamino)butanal dehydrogenase: Rru_A0298. Alternatively: gamma-Glutamyl-gamma-aminobutyraldehyde + NADP+ + H2O <=> 4-(L-gamma-Glutamylamino)butanoate + NADPH + H+ (R07418, EC 1.2.1.99). Catalysed by 4-(gamma-glutamylamino)butanal dehydrogenase: Rru_A0298.
(4) 4-(L-gamma-Glutamylamino)butanoate => 4-Aminobutanoate. Reaction R07419. No gene is listed for this step.

Reaction sequence 6 (genes listed for only part of it):
(1) L-Arginine => Agmatine. Reaction R00566. No gene is listed for this step.
(2) Agmatine => Putrescine. Reaction R01157. No gene is listed for this step.
(3) New starting compound: S-Adenosyl-L-methionine => S-Adenosylmethioninamine. S-Adenosyl-L-methionine + H+ <=> S-Adenosylmethioninamine + CO2 (R00178, EC 4.1.1.50). Catalysed by S-adenosylmethionine decarboxylase: Rru_A1692.
(4) S-Adenosylmethioninamine + Putrescine => Spermidine. S-Adenosylmethioninamine + Putrescine <=> 5'-Methylthioadenosine + Spermidine (R01920, EC 2.5.1.16). Catalysed by spermidine synthase: Rru_A1691.

Further reactions:
- 4-Guanidinobutanamide => 4-Guanidinobutanoate. 4-Guanidinobutanamide + H2O <=> 4-Guanidinobutanoate + Ammonia (R03180, EC 3.5.1.4). Catalysed by amidase: Rru_A0983.
- Putrescine => 4-Aminobutyraldehyde. Putrescine + Pyruvate <=> 4-Aminobutyraldehyde + L-Alanine (R08714, EC 2.6.1.113). Catalysed by putrescine---pyruvate transaminase: Rru_A1254.
- Creatinine <=> Creatine. Creatinine + H2O <=> Creatine (R01884, EC 3.5.2.10). Catalysed by creatinine amidohydrolase: Rru_A2159, Rru_A3729.
- Creatinine => N-Methylhydantoin. Creatinine + H2O <=> N-Methylhydantoin + Ammonia (R02922, EC 3.5.4.21). Catalysed by cytosine/creatinine deaminase: Rru_A2788.
- L-Glutamate 5-semialdehyde => L-Glutamate. L-Glutamate 5-semialdehyde + NAD+ + H2O <=> L-Glutamate + NADH + H+ (R00245, EC 1.2.1.88). Catalysed by RHH-type transcriptional regulator, proline utilization regulon repressor / proline dehydrogenase / delta 1-pyrroline-5-carboxylate dehydrogenase: Rru_A0656.
- (S)-1-Pyrroline-5-carboxylate => L-Glutamate. (S)-1-Pyrroline-5-carboxylate + NAD+ + 2 H2O <=> L-Glutamate + NADH + H+ (R00707, EC 1.2.1.88). Catalysed by RHH-type transcriptional regulator, proline utilization regulon repressor / proline dehydrogenase / delta 1-pyrroline-5-carboxylate dehydrogenase: Rru_A0656.
- L-1-Pyrroline-3-hydroxy-5-carboxylate => Hydroxyproline. Hydroxyproline + NAD+ <=> L-1-Pyrroline-3-hydroxy-5-carboxylate + NADH + H+ (R03291, EC 1.5.1.2). Catalysed by pyrroline-5-carboxylate reductase: Rru_A3281.
- L-1-Pyrroline-3-hydroxy-5-carboxylate => Hydroxyproline. Hydroxyproline + NADP+ <=> L-1-Pyrroline-3-hydroxy-5-carboxylate + NADPH + H+ (R03293, EC 1.5.1.2). Catalysed by pyrroline-5-carboxylate reductase: Rru_A3281.
- L-4-Hydroxyglutamate semialdehyde => L-erythro-4-Hydroxyglutamate. L-erythro-4-Hydroxyglutamate + NADH + H+ <=> L-4-Hydroxyglutamate semialdehyde + NAD+ + H2O (R05051, EC 1.2.1.88). Catalysed by RHH-type transcriptional regulator, proline utilization regulon repressor / proline dehydrogenase / delta 1-pyrroline-5-carboxylate dehydrogenase: Rru_A0656.
- L-erythro-4-Hydroxyglutamate => (4R)-4-Hydroxy-2-oxoglutarate. L-erythro-4-Hydroxyglutamate + 2-Oxoglutarate <=> (4R)-4-Hydroxy-2-oxoglutarate + L-Glutamate (R05052, EC 2.6.1.1). Catalysed by aspartate aminotransferase: Rru_A1135.
- L-erythro-4-Hydroxyglutamate => (4R)-4-Hydroxy-2-oxoglutarate. D-Aspartate + (4R)-4-Hydroxy-2-oxoglutarate <=> Oxaloacetate + L-erythro-4-Hydroxyglutamate (R05053, EC 2.6.1.21). Catalysed by D-alanine transaminase: Rru_A1682.
- L-1-Pyrroline-3-hydroxy-5-carboxylate => L-erythro-4-Hydroxyglutamate. L-1-Pyrroline-3-hydroxy-5-carboxylate + NAD+ + 2 H2O <=> L-erythro-4-Hydroxyglutamate + NADH + H+ (R04444, EC 1.2.1.88). Catalysed by RHH-type transcriptional regulator, proline utilization regulon repressor / proline dehydrogenase / delta 1-pyrroline-5-carboxylate dehydrogenase: Rru_A0656.
- L-1-Pyrroline-3-hydroxy-5-carboxylate => L-erythro-4-Hydroxyglutamate. L-1-Pyrroline-3-hydroxy-5-carboxylate + NADP+ + 2 H2O <=> L-erythro-4-Hydroxyglutamate + NADPH + H+ (R04445, EC 1.2.1.88). Catalysed by RHH-type transcriptional regulator, proline utilization regulon repressor / proline dehydrogenase / delta 1-pyrroline-5-carboxylate dehydrogenase: Rru_A0656.
- Peptide => L-Proline. Peptide + H2O <=> L-Proline + Peptide (R00135, EC 3.4.11.5). Catalysed by proline iminopeptidase: Rru_A0084.

Name of this pathway: Arginine and proline metabolism - Rhodospirillum rubrum ATCC 11170
KEGG pathway rru00330
Class: Metabolism > Amino acid metabolism

Modules complete in this genome:
- Polyamine biosynthesis, arginine => ornithine => putrescine (M00134)
- Proline biosynthesis, glutamate => proline (M00015)
- Proline degradation, proline => glutamate (M00970)
